L-lysine biosynthesis via DAP pathway in Odoribacter laneus YIT 12061

Class: Amino-acid biosynthesis. Proteins placed by automatic annotation (unreviewed entries).

Sub-pathway: (S)-tetrahydrodipicolinate from L-aspartate
Step 1 of 4: aspartate kinase (EC 2.7.2.4). Genes: HMPREF9449_01954 (H1DJ82), HMPREF9449_02726 (H1DKE0)
  L-aspartate + ATP = 4-phospho-L-aspartate + ADP [RHEA:23776]
Step 2 of 4: aspartate-semialdehyde dehydrogenase (EC 1.2.1.11). Genes: asd (HMPREF9449_02223, H1DIJ4)
  L-aspartate 4-semialdehyde + phosphate + NADP(+) = 4-phospho-L-aspartate + NADPH + H(+) [RHEA:24284]
Step 3 of 4: 4-hydroxy-tetrahydrodipicolinate synthase (EC 4.3.3.7). Genes: dapA (HMPREF9449_01969, H1DJ97)
  L-aspartate 4-semialdehyde + pyruvate = (2S,4S)-4-hydroxy-2,3,4,5-tetrahydrodipicolinate + H2O + H(+) [RHEA:34171]

Sub-pathway: DL-2,6-diaminopimelate from (S)-tetrahydrodipicolinate
Step 1 of 1: diaminopimelate dehydrogenase (EC 1.4.1.16). Genes: HMPREF9449_02616 (H1DK30)
  meso-2,6-diaminopimelate + NADP(+) + H2O = (S)-2-amino-6-oxoheptanedioate + NH4(+) + NADPH + H(+) [RHEA:13561]

Sub-pathway: LL-2,6-diaminopimelate from (S)-tetrahydrodipicolinate (aminotransferase route)
Step 1 of 1: LL-diaminopimelate aminotransferase (EC 2.6.1.83). Genes: dapL (HMPREF9449_01911, H1DI25)
  (2S,6S)-2,6-diaminopimelate + 2-oxoglutarate = (S)-2,3,4,5-tetrahydrodipicolinate + L-glutamate + H2O + H(+) [RHEA:23988]

Sub-pathway: DL-2,6-diaminopimelate from LL-2,6-diaminopimelate
Step 1 of 1: diaminopimelate epimerase (EC 5.1.1.7). Genes: dapF (HMPREF9449_01912, H1DI26)
  (2S,6S)-2,6-diaminopimelate = meso-2,6-diaminopimelate [RHEA:15393]

Sub-pathway: L-lysine from DL-2,6-diaminopimelate
Step 1 of 1: diaminopimelate decarboxylase (EC 4.1.1.20). Genes: lysA (HMPREF9449_01953, H1DJ81)
  meso-2,6-diaminopimelate + H(+) = L-lysine + CO2 [RHEA:15101]
